A KEGG organism pathway
Organism: Pestalotiopsis fici (Eukaryotes > Fungi > Ascomycetes > Sordariomycetes)
The steps and any description are KEGG's general ones. This genome's genes are matched to them by orthology.

## Genes
  PFICI_11426: pH-response regulator protein palA/RIM20 [K12200]
  PFICI_04243: hypothetical protein [K19476]
  PFICI_13432: hypothetical protein [K12197]
  PFICI_07128: Vacuolar-sorting protein SNF7 [K12194]
  PFICI_12789: hypothetical protein [K15053]
  PFICI_14432: Vacuolar protein sorting-associated protein 4 [K12196]
  PFICI_02205: hypothetical protein [K12183]

Name of this pathway: Virion - Hepatitis viruses - Pestalotiopsis fici
KEGG pathway pfy03272
Class: Genetic Information Processing > Information processing in viruses
